Organism: Meinhardsimonia xiamenensis. Proteins placed by automatic annotation (unreviewed entries).

Member: anhydro-N-acetylmuramic acid kinase (EC 2.7.1.170). Genes: anmK (SAMN05216257_10821, A0A1G9GMC6)
  1,6-anhydro-N-acetyl-beta-muramate + ATP + H2O = N-acetyl-D-muramate 6-phosphate + ADP + H(+) [RHEA:24952]

Pathway: 1,6-anhydro-N-acetylmuramate degradation (amino-sugar metabolism) in Meinhardsimonia xiamenensis.
